Steroid hormone biosynthesis - Tyto alba (Barn owl)
KEGG pathway tala00140
Organism: Tyto alba (Barn owl) (Eukaryotes > Animals > Birds > Strigiformes)
The steps and any description are KEGG's general ones. This genome's genes are matched to them by orthology.
Class: Metabolism > Lipid metabolism

Steroid hormones derived from cholesterol are a class of biologically active compounds in vertebrates. The cholesterol side-chain cleavage enzyme CYP11A1 catalyzes conversion of cholesterol, a C27 compound, to the first C21 steroid, pregnenolone, which is converted by a bifunctional enzyme complex to the gestagen hormone, progesterone. Pregnenolone and progesterone are the starting materials for the three groups of steroids: C21 steroids of glucocorticoids and mineralocorticoids, C19 steroids of androgens, and C18 steroids of estrogens. (i) Progesterone is converted by hydroxylations at carbons 21 and 11 to corticosterone, which is further modified by hydroxylation and oxydoreduction at carbon 18 to yield aldosterone, a mineralcorticoid. Cortisol, the main glucocorticoid, is formed from 17alpha-hydroxyprogesterone with 11-deoxycortisol as an intermediate. (ii) Male hormone testosterone is formed from pregnenolone by two pathways, delta5 pathway via dehydroepiandrosterone and delta4 pathway via androstenedione. The enzyme CYP17A1 is responsible for the 17,20 lyase and 17alpha-hydroxylase activities in respective pathways. (iii) Female hormones estrone and estradiol are formed from testosterone and 4-androstene-3,17-dione by oxidative removal of the C19 methyl group and subsequent aromatization of ring A. In addition to these three groups, recent studies show that there is another group, termed neurosteroids, synthesized in the brain rather than the peripheral endocrine gland.

## Steroid hormone biosynthesis, cholesterol => pregnenolone => progesterone (module M00107, complete in this genome)
1) Cholesterol => 20alpha-Hydroxycholesterol. Cholesterol + Oxygen + 2 H+ + 2 Reduced adrenal ferredoxin <=> 20alpha-Hydroxycholesterol + H2O + 2 Oxidized adrenal ferredoxin (R01454, EC 1.14.15.6). Catalysed by cholesterol monooxygenase (side-chain-cleaving): 104361621.
2) 20alpha-Hydroxycholesterol => 20alpha,22beta-Dihydroxycholesterol. 20alpha-Hydroxycholesterol + Oxygen + 2 Reduced adrenal ferredoxin + 2 H+ <=> 20alpha,22beta-Dihydroxycholesterol + H2O + 2 Oxidized adrenal ferredoxin (R04854, EC 1.14.15.6). Catalysed by cholesterol monooxygenase (side-chain-cleaving): 104361621.
3) From the substrate of step 1: Cholesterol => 22(R)-Hydroxycholesterol. Cholesterol + Oxygen + 2 Reduced adrenal ferredoxin + 2 H+ <=> 22(R)-Hydroxycholesterol + H2O + 2 Oxidized adrenal ferredoxin (R02723, EC 1.14.15.6). Catalysed by cholesterol monooxygenase (side-chain-cleaving): 104361621.
4) 22(R)-Hydroxycholesterol => 20alpha,22beta-Dihydroxycholesterol. 22(R)-Hydroxycholesterol + Oxygen + 2 Reduced adrenal ferredoxin + 2 H+ <=> 20alpha,22beta-Dihydroxycholesterol + H2O + 2 Oxidized adrenal ferredoxin (R04855, EC 1.14.15.6). Catalysed by cholesterol monooxygenase (side-chain-cleaving): 104361621.
5) 20alpha,22beta-Dihydroxycholesterol => Pregnenolone. 20alpha,22beta-Dihydroxycholesterol + Oxygen + 2 Reduced adrenal ferredoxin + 2 H+ <=> 4-Methylpentanal + Pregnenolone + 2 H2O + 2 Oxidized adrenal ferredoxin (R03933, EC 1.14.15.6). Catalysed by cholesterol monooxygenase (side-chain-cleaving): 104361621.
6) Pregnenolone <=> Progesterone. Pregnenolone + NAD+ <=> Progesterone + NADH + H+ (R02216, EC 1.1.1.145, 5.3.3.1). Catalysed by 3beta-hydroxy-Delta5-steroid dehydrogenase / steroid Delta-isomerase: 104357901.

## C19/C18-Steroid hormone biosynthesis, pregnenolone => androstenedione => estrone (module M00110, complete in this genome)
1) Pregnenolone => 17alpha-Hydroxypregnenolone. Pregnenolone + [Reduced NADPH---hemoprotein reductase] + Oxygen <=> 17alpha-Hydroxypregnenolone + [Oxidized NADPH---hemoprotein reductase] + H2O (R03783, EC 1.14.14.19). Catalysed by steroid 17alpha-monooxygenase / 17alpha-hydroxyprogesterone deacetylase: 104366646.
2) 17alpha-Hydroxypregnenolone => Dehydroepiandrosterone. 17alpha-Hydroxypregnenolone + [Reduced NADPH---hemoprotein reductase] + Oxygen <=> Dehydroepiandrosterone + Acetate + [Oxidized NADPH---hemoprotein reductase] + H2O (R08517, EC 1.14.14.32). Catalysed by steroid 17alpha-monooxygenase / 17alpha-hydroxyprogesterone deacetylase: 104366646.
3) Dehydroepiandrosterone => Androstenedione. Dehydroepiandrosterone + NAD+ <=> Androstenedione + NADH + H+ (R01837, EC 1.1.1.145, 5.3.3.1). Catalysed by 3beta-hydroxy-Delta5-steroid dehydrogenase / steroid Delta-isomerase: 104357901.
4) Androstenedione => 19-Hydroxyandrost-4-ene-3,17-dione. Androstenedione + [Reduced NADPH---hemoprotein reductase] + Oxygen <=> 19-Hydroxyandrost-4-ene-3,17-dione + [Oxidized NADPH---hemoprotein reductase] + H2O (R01840, EC 1.14.14.14). Catalysed by aromatase: 104362311.
5) 19-Hydroxyandrost-4-ene-3,17-dione => 19-Oxoandrost-4-ene-3,17-dione. 19-Hydroxyandrost-4-ene-3,17-dione + [Reduced NADPH---hemoprotein reductase] + Oxygen <=> 19-Oxoandrost-4-ene-3,17-dione + [Oxidized NADPH---hemoprotein reductase] + 2 H2O (R04759, EC 1.14.14.14). Catalysed by aromatase: 104362311.
6) 19-Oxoandrost-4-ene-3,17-dione => Estrone. 19-Oxoandrost-4-ene-3,17-dione + Oxygen + [Reduced NADPH---hemoprotein reductase] <=> Estrone + Formate + [Oxidized NADPH---hemoprotein reductase] + H2O (R02351, EC 1.14.14.14). Catalysed by aromatase: 104362311.

## C19-Steroid hormone biosynthesis, pregnenolone => testosterone => dihydrotestosterone (module M00976, complete in this genome)
1) Pregnenolone => 17alpha-Hydroxypregnenolone. Reaction R03783 (104366646), as in step 1 of module M00110.
2) 17alpha-Hydroxypregnenolone => Dehydroepiandrosterone. Reaction R08517 (104366646), as in step 2 of module M00110.
3) Dehydroepiandrosterone => Androstenedione. Reaction R01837 (104357901), as in step 3 of module M00110.
4) Androstenedione <=> Testosterone. Testosterone + NAD+ <=> Androstenedione + NADH + H+ (R01836, EC 1.1.1.239). Catalysed by 17beta-estradiol 17-dehydrogenase / 3alpha(17beta)-hydroxysteroid dehydrogenase (NAD+): HSD17B2 (104357344). Alternatively: Testosterone + NADP+ <=> Androstenedione + NADPH + H+ (R01838, EC 1.1.1.64). Catalysed by testosterone 17beta-dehydrogenase (NADP+): HSD17B3 (116959889).
5) Testosterone => Dihydrotestosterone. Dihydrotestosterone + NADP+ <=> Testosterone + NADPH + H+ (R02497, EC 1.3.1.22). Catalysed by 3-oxo-5-alpha-steroid 4-dehydrogenase 1: 104356347, 122153951; 3-oxo-5-alpha-steroid 4-dehydrogenase 2: SRD5A2 (104360267); 3-oxo-5-alpha-steroid 4-dehydrogenase 3 / polyprenol reductase: SRD5A3 (104360948).

## C19-Steroid hormone biosynthesis (androgen backdoor pathway), pregnenolone => androsterone => dihydrotestosterone (module M00977, partly present)
1) Pregnenolone => 17alpha-Hydroxypregnenolone. Reaction R03783 (104366646), as in step 1 of module M00110.
2) 17alpha-Hydroxypregnenolone <=> 17alpha-Hydroxyprogesterone. 17alpha-Hydroxypregnenolone + NAD+ <=> 17alpha-Hydroxyprogesterone + NADH + H+ (R03327, EC 1.1.1.145, 5.3.3.1). Catalysed by 3beta-hydroxy-Delta5-steroid dehydrogenase / steroid Delta-isomerase: 104357901.
3) 17alpha-Hydroxyprogesterone => 5alpha-Pregnan-17alpha-ol-3,20-dione. 5alpha-Pregnan-17alpha-ol-3,20-dione + NADP+ <=> 17alpha-Hydroxyprogesterone + NADPH + H+ (R13215, EC 1.3.1.22). Catalysed by 3-oxo-5-alpha-steroid 4-dehydrogenase 1: 104356347, 122153951.
4) 5alpha-Pregnan-17alpha-ol-3,20-dione => 5alpha-Pregnane-3alpha,17alpha-diol-20-one. Reaction R13216 or R13217. No gene is listed for this step.
5) 5alpha-Pregnane-3alpha,17alpha-diol-20-one => Androsterone. 5alpha-Pregnane-3alpha,17alpha-diol-20-one + [Reduced NADPH---hemoprotein reductase] + Oxygen <=> Androsterone + Acetate + [Oxidized NADPH---hemoprotein reductase] + H2O (R13218, EC 1.14.14.32). Catalysed by steroid 17alpha-monooxygenase / 17alpha-hydroxyprogesterone deacetylase: 104366646.
6) Androsterone => Androstan-3alpha,17beta-diol. Androstan-3alpha,17beta-diol + NAD+ <=> Androsterone + NADH + H+ (R13039, EC 1.1.1.-). Catalysed by hydroxysteroid 17beta dehydrogenase 11: 104360102, 116962847. Alternatively: Androsterone + NADPH + H+ <=> Androstan-3alpha,17beta-diol + NADP+ (R13219, EC 1.1.1.64). Catalysed by testosterone 17beta-dehydrogenase (NADP+): HSD17B3.
7) Androstan-3alpha,17beta-diol <=> Dihydrotestosterone. Androstan-3alpha,17beta-diol + NAD+ <=> Dihydrotestosterone + NADH + H+ (R04330, EC 1.1.1.-). Catalysed by 11-cis-retinol dehydrogenase / 3alpha-hydroxysteroid dehydrogenase: RDH5 (116961526); retinol dehydrogenase / 3alpha-hydroxysteroid dehydrogenase: DHRS9 (104365710).

## C21-Steroid hormone biosynthesis, progesterone => cortisol/cortisone (module M00109, partly present)
1) Progesterone => 17alpha-Hydroxyprogesterone. Progesterone + [Reduced NADPH---hemoprotein reductase] + Oxygen <=> 17alpha-Hydroxyprogesterone + [Oxidized NADPH---hemoprotein reductase] + H2O (R02211, EC 1.14.14.19). Catalysed by steroid 17alpha-monooxygenase / 17alpha-hydroxyprogesterone deacetylase: 104366646.
2) 17alpha-Hydroxyprogesterone => 11-Deoxycortisol. Reaction R03326. No gene is listed for this step.
3) 11-Deoxycortisol => Cortisol. Reaction R02843. No gene is listed for this step.
4) Cortisol => Cortisone. Cortisol + NAD+ <=> Cortisone + NADH + H+ (R02834, EC 1.1.1.-). Catalysed by corticosteroid 11-beta-dehydrogenase isozyme 2: HSD11B2 (116960317). Alternatively: Cortisol + NADP+ <=> Cortisone + NADPH + H+ (R02836, EC 1.1.1.146). Catalysed by corticosteroid 11-beta-dehydrogenase isozyme 1: 104365605, 104367640.

## Further reactions
* 21-Hydroxypregnenolone => 11-Deoxycorticosterone. 21-Hydroxypregnenolone + NAD+ <=> 11-Deoxycorticosterone + NADH + H+ (R04163, EC 1.1.1.145, 5.3.3.1). Catalysed by 3beta-hydroxy-Delta5-steroid dehydrogenase / steroid Delta-isomerase: 104357901.
* 11-Deoxycorticosterone => 5alpha-Dihydrodeoxycorticosterone. 11-Deoxycorticosterone + NADPH + H+ <=> 5alpha-Dihydrodeoxycorticosterone + NADP+ (R08954, EC 1.3.1.22). Catalysed by 3-oxo-5-alpha-steroid 4-dehydrogenase 1: 104356347, 122153951; 3-oxo-5-alpha-steroid 4-dehydrogenase 2: SRD5A2; 3-oxo-5-alpha-steroid 4-dehydrogenase 3 / polyprenol reductase: SRD5A3.
* Pregnenolone => 3beta-Hydroxypregn-5-en-20-one sulfate. Pregnenolone + Sulfate <=> 3beta-Hydroxypregn-5-en-20-one sulfate + H2O (R08942, EC 3.1.6.2). Catalysed by steryl-sulfatase: STS (116962051).
* Pregnenolone => 7alpha-Hydroxypregnenolone. Pregnenolone + NADPH + H+ + Oxygen <=> 7alpha-Hydroxypregnenolone + NADP+ + H2O (R08943, EC 1.14.14.29). Catalysed by 25/26-hydroxycholesterol 7alpha-hydroxylase: 104366826.
* 17alpha,21-Dihydroxypregnenolone => 11-Deoxycortisol. 11-Deoxycortisol + H+ + NADH <=> 17alpha,21-Dihydroxypregnenolone + NAD+ (R04849, EC 1.1.1.145, 5.3.3.1). Catalysed by 3beta-hydroxy-Delta5-steroid dehydrogenase / steroid Delta-isomerase: 104357901.
* 11beta,17alpha,21-Trihydroxypregnenolone => Cortisol. Cortisol + H+ + NADH <=> 11beta,17alpha,21-Trihydroxypregnenolone + NAD+ (R02840, EC 1.1.1.145, 5.3.3.1). Catalysed by 3beta-hydroxy-Delta5-steroid dehydrogenase / steroid Delta-isomerase: 104357901.
* Cortisol => Dihydrocortisol. Dihydrocortisol + NADP+ <=> Cortisol + NADPH + H+ (R02841, EC 1.3.1.3). Catalysed by 3-oxo-5-beta-steroid 4-dehydrogenase: AKR1D1 (104367230).
* 11beta-Hydroxyandrost-4-ene-3,17-dione => Adrenosterone. 11beta-Hydroxyandrost-4-ene-3,17-dione + NADP+ <=> Adrenosterone + NADPH + H+ (R04758, EC 1.1.1.146). Catalysed by corticosteroid 11-beta-dehydrogenase isozyme 1: 104365605, 104367640.
* 11beta-Hydroxyandrost-4-ene-3,17-dione => 11beta,17beta-Dihydroxy-4-androsten-3-one. 11beta,17beta-Dihydroxy-4-androsten-3-one + NAD+ <=> 11beta-Hydroxyandrost-4-ene-3,17-dione + NADH + H+ (R08945, EC 1.1.1.62). Catalysed by 17beta-estradiol 17-dehydrogenase: HSD17B1 (116964523), 122152833; 17beta-estradiol 17-dehydrogenase / very-long-chain 3-oxoacyl-CoA reductase: HSD17B12 (116965826); 17beta-estradiol 17-dehydrogenase / 3alpha(17beta)-hydroxysteroid dehydrogenase (NAD+): HSD17B2; 17beta-estradiol 17-dehydrogenase / 3beta-hydroxysteroid 3-dehydrogenase: HSD17B7 (104356976).
* 11beta-Hydroxyandrost-4-ene-3,17-dione => 11beta,17beta-Dihydroxy-4-androsten-3-one. 11beta,17beta-Dihydroxy-4-androsten-3-one + NADP+ <=> 11beta-Hydroxyandrost-4-ene-3,17-dione + NADPH + H+ (R08980, EC 1.1.1.62). Catalysed by 17beta-estradiol 17-dehydrogenase: HSD17B1, 122152833; 17beta-estradiol 17-dehydrogenase / very-long-chain 3-oxoacyl-CoA reductase: HSD17B12; 17beta-estradiol 17-dehydrogenase / 3alpha(17beta)-hydroxysteroid dehydrogenase (NAD+): HSD17B2; 17beta-estradiol 17-dehydrogenase / 3beta-hydroxysteroid 3-dehydrogenase: HSD17B7.
* 21-Deoxycortisol => 11beta-Hydroxyandrost-4-ene-3,17-dione. 21-Deoxycortisol + [Reduced NADPH---hemoprotein reductase] + Oxygen <=> 11beta-Hydroxyandrost-4-ene-3,17-dione + Acetate + [Oxidized NADPH---hemoprotein reductase] + H2O (R13460, EC 1.14.14.32). Catalysed by steroid 17alpha-monooxygenase / 17alpha-hydroxyprogesterone deacetylase: 104366646.
* 17alpha-Hydroxyprogesterone => Androstenedione. 17alpha-Hydroxyprogesterone + [Reduced NADPH---hemoprotein reductase] + Oxygen <=> Androstenedione + Acetate + [Oxidized NADPH---hemoprotein reductase] + H2O (R08518, EC 1.14.14.32). Catalysed by steroid 17alpha-monooxygenase / 17alpha-hydroxyprogesterone deacetylase: 104366646.
* Androstenedione => 5beta-Androstane-3,17-dione. 5beta-Androstane-3,17-dione + NADP+ <=> H+ + NADPH + Androstenedione (R01835, EC 1.3.1.3). Catalysed by 3-oxo-5-beta-steroid 4-dehydrogenase: AKR1D1.
* Etiocholanolone => Etiocholan-3alpha-ol-17-one 3-glucuronide. Etiocholanolone + UDP-glucuronate <=> Etiocholan-3alpha-ol-17-one 3-glucuronide + UDP (R04352, EC 2.4.1.17). Catalysed by glucuronosyltransferase: 104359468, 104360199.
* Androstenedione => 5alpha-Androstane-3,17-dione. 5alpha-Androstane-3,17-dione + NADP+ <=> Androstenedione + NADPH + H+ (R10242, EC 1.3.1.22). Catalysed by 3-oxo-5-alpha-steroid 4-dehydrogenase 1: 104356347, 122153951; 3-oxo-5-alpha-steroid 4-dehydrogenase 2: SRD5A2; 3-oxo-5-alpha-steroid 4-dehydrogenase 3 / polyprenol reductase: SRD5A3.
* 5alpha-Androstane-3,17-dione => Androsterone. Androsterone + NAD+ <=> 5alpha-Androstane-3,17-dione + NADH + H+ (R02476, EC 1.1.1.-). Catalysed by 11-cis-retinol dehydrogenase / 3alpha-hydroxysteroid dehydrogenase: RDH5; retinol dehydrogenase / 3alpha-hydroxysteroid dehydrogenase: DHRS9.
* Androsterone => Androsterone glucuronide. Androsterone + UDP-glucuronate <=> Androsterone glucuronide + UDP (R02478, EC 2.4.1.17). Catalysed by glucuronosyltransferase: 104359468, 104360199.
* 5alpha-Androstane-3,17-dione => Dihydrotestosterone. 5alpha-Androstane-3,17-dione + NADPH + H+ <=> Dihydrotestosterone + NADP+ (R13220, EC 1.1.1.64). Catalysed by testosterone 17beta-dehydrogenase (NADP+): HSD17B3.
* Cholesterol => Cholesterol sulfate. Cholesterol + Sulfate <=> Cholesterol sulfate + H2O (R08941, EC 3.1.6.2). Catalysed by steryl-sulfatase: STS.
* 20alpha-Hydroxycholesterol => 17alpha,20alpha-Dihydroxycholesterol. 20alpha-Hydroxycholesterol + [Reduced NADPH---hemoprotein reductase] + Oxygen <=> 17alpha,20alpha-Dihydroxycholesterol + [Oxidized NADPH---hemoprotein reductase] + H2O (R04853, EC 1.14.14.19). Catalysed by steroid 17alpha-monooxygenase / 17alpha-hydroxyprogesterone deacetylase: 104366646.
* 17alpha,20alpha-Dihydroxycholesterol => 4-Methylpentanal + 17alpha-Hydroxypregnenolone. 17alpha,20alpha-Dihydroxycholesterol + 2 Oxygen + 4 H+ + 4 Reduced adrenal ferredoxin <=> 17alpha-Hydroxypregnenolone + 4-Methylpentanal + 3 H2O + 4 Oxidized adrenal ferredoxin (R04676, EC 1.14.15.6). Catalysed by cholesterol monooxygenase (side-chain-cleaving): 104361621.
* Progesterone => 5alpha-Pregnane-3,20-dione. 5alpha-Pregnane-3,20-dione + NADP+ <=> Progesterone + NADPH + H+ (R02208, EC 1.3.1.22). Catalysed by 3-oxo-5-alpha-steroid 4-dehydrogenase 1: 104356347, 122153951; 3-oxo-5-alpha-steroid 4-dehydrogenase 2: SRD5A2; 3-oxo-5-alpha-steroid 4-dehydrogenase 3 / polyprenol reductase: SRD5A3.
* Allopregnanolone => 5alpha-Pregnane-3alpha,17alpha-diol-20-one. Allopregnanolone + [Reduced NADPH---hemoprotein reductase] + Oxygen <=> 5alpha-Pregnane-3alpha,17alpha-diol-20-one + [Oxidized NADPH---hemoprotein reductase] + H2O (R13213, EC 1.14.14.19). Catalysed by steroid 17alpha-monooxygenase / 17alpha-hydroxyprogesterone deacetylase: 104366646.
* 5alpha-Pregnane-3,20-dione => 5alpha-Pregnan-17alpha-ol-3,20-dione. 5alpha-Pregnane-3,20-dione + [Reduced NADPH---hemoprotein reductase] + Oxygen <=> 5alpha-Pregnan-17alpha-ol-3,20-dione + [Oxidized NADPH---hemoprotein reductase] + H2O (R13212, EC 1.14.14.19). Catalysed by steroid 17alpha-monooxygenase / 17alpha-hydroxyprogesterone deacetylase: 104366646.
* Progesterone <=> 5beta-Pregnane-3,20-dione. 5beta-Pregnane-3,20-dione + Acceptor <=> Progesterone + Reduced acceptor (R02215, EC 1.3.99.6). Catalysed by 3-oxo-5-beta-steroid 4-dehydrogenase: AKR1D1.
* Corticosterone => 11-Dehydrocorticosterone. Corticosterone + NAD+ <=> 11-Dehydrocorticosterone + NADH + H+ (R03847, EC 1.1.1.-). Catalysed by corticosteroid 11-beta-dehydrogenase isozyme 2: HSD11B2.
* Corticosterone => 11-Dehydrocorticosterone. Corticosterone + NADP+ <=> 11-Dehydrocorticosterone + NADPH + H+ (R03848, EC 1.1.1.146). Catalysed by corticosteroid 11-beta-dehydrogenase isozyme 1: 104365605, 104367640.
* 11beta-Hydroxyprogesterone => 21-Deoxycortisol. 21-Deoxycortisol + [Oxidized NADPH---hemoprotein reductase] + H2O <=> 11beta-Hydroxyprogesterone + [Reduced NADPH---hemoprotein reductase] + Oxygen (R04852, EC 1.14.14.19). Catalysed by steroid 17alpha-monooxygenase / 17alpha-hydroxyprogesterone deacetylase: 104366646.
* Progesterone => 5beta-Pregnane-3,20-dione. Progesterone + NADPH + H+ <=> 5beta-Pregnane-3,20-dione + NADP+ (R02219, EC 1.3.1.3). Catalysed by 3-oxo-5-beta-steroid 4-dehydrogenase: AKR1D1.
* Dehydroepiandrosterone sulfate => Dehydroepiandrosterone. Dehydroepiandrosterone sulfate + H2O <=> Dehydroepiandrosterone + Sulfate (R03404, EC 3.1.6.2). Catalysed by steryl-sulfatase: STS.
* Androstenediol => Testosterone. Testosterone + H+ + NADH <=> Androstenediol + NAD+ (R02499, EC 1.1.1.145, 5.3.3.1). Catalysed by 3beta-hydroxy-Delta5-steroid dehydrogenase / steroid Delta-isomerase: 104357901.
* Testosterone => 5beta-Dihydrotestosterone. 5beta-Dihydrotestosterone + NADP+ <=> Testosterone + NADPH + H+ (R02498, EC 1.3.1.3). Catalysed by 3-oxo-5-beta-steroid 4-dehydrogenase: AKR1D1.
* Testosterone => 19-Hydroxytestosterone. Testosterone + [Reduced NADPH---hemoprotein reductase] + Oxygen <=> 19-Hydroxytestosterone + [Oxidized NADPH---hemoprotein reductase] + H2O (R02501, EC 1.14.14.14). Catalysed by aromatase: 104362311.
* 19-Hydroxytestosterone => 19-Oxotestosterone. 19-Hydroxytestosterone + [Reduced NADPH---hemoprotein reductase] + Oxygen <=> 19-Oxotestosterone + [Oxidized NADPH---hemoprotein reductase] + 2 H2O (R04761, EC 1.14.14.14). Catalysed by aromatase: 104362311.
* 19-Oxotestosterone => Estradiol-17beta. 19-Oxotestosterone + Oxygen + [Reduced NADPH---hemoprotein reductase] <=> Estradiol-17beta + Formate + [Oxidized NADPH---hemoprotein reductase] + H2O (R03087, EC 1.14.14.14). Catalysed by aromatase: 104362311.
* Estradiol-17beta <=> Estrone. Estradiol-17beta + NAD+ <=> Estrone + NADH + H+ (R02352, EC 1.1.1.62). Catalysed by 17beta-estradiol 17-dehydrogenase: HSD17B1, 122152833; 17beta-estradiol 17-dehydrogenase / very-long-chain 3-oxoacyl-CoA reductase: HSD17B12; 17beta-estradiol 17-dehydrogenase / 3alpha(17beta)-hydroxysteroid dehydrogenase (NAD+): HSD17B2; 17beta-estradiol 17-dehydrogenase / 3beta-hydroxysteroid 3-dehydrogenase: HSD17B7.
* 2-Hydroxyestrone => 2-Methoxyestrone. 2-Hydroxyestrone + S-Adenosyl-L-methionine <=> 2-Methoxyestrone + S-Adenosyl-L-homocysteine (R04762, EC 2.1.1.6). Catalysed by catechol O-methyltransferase: COMT (104366319), TOMT (116965799).
* 2-Methoxyestrone => 2-Methoxyestrone 3-glucuronide. 2-Methoxyestrone + UDP-glucuronate <=> 2-Methoxyestrone 3-glucuronide + UDP (R04353, EC 2.4.1.17). Catalysed by glucuronosyltransferase: 104359468, 104360199.
* Estrone => 16alpha-Hydroxyestrone. Estrone + H+ + Oxygen + NADPH <=> 16alpha-Hydroxyestrone + NADP+ + H2O (R02356, EC 1.14.14.1). Catalysed by cytochrome P450 family 3 subfamily A: 104362186.
* Estrone => Estrone glucuronide. Estrone + UDP-glucuronate <=> Estrone glucuronide + UDP (R02358, EC 2.4.1.17). Catalysed by glucuronosyltransferase: 104359468, 104360199.
* Estradiol-17beta <=> Estrone. Estradiol-17beta + NADP+ <=> Estrone + NADPH + H+ (R02353, EC 1.1.1.62). Catalysed by 17beta-estradiol 17-dehydrogenase: HSD17B1, 122152833; 17beta-estradiol 17-dehydrogenase / very-long-chain 3-oxoacyl-CoA reductase: HSD17B12; 17beta-estradiol 17-dehydrogenase / 3alpha(17beta)-hydroxysteroid dehydrogenase (NAD+): HSD17B2; 17beta-estradiol 17-dehydrogenase / 3beta-hydroxysteroid 3-dehydrogenase: HSD17B7.
* Estradiol-17beta => 2-Hydroxyestradiol. Estradiol-17beta + H+ + Oxygen + NADH <=> 2-Hydroxyestradiol + NAD+ + H2O (R03088, EC 1.14.14.1). Catalysed by cytochrome P450 family 1 subfamily B1: 104365716.
* 2-Hydroxyestradiol => 2-Methoxy-17beta-estradiol. 2-Hydroxyestradiol + S-Adenosyl-L-methionine <=> 2-Methoxy-17beta-estradiol + S-Adenosyl-L-homocysteine (R04764, EC 2.1.1.6). Catalysed by catechol O-methyltransferase: COMT, TOMT.
* 2-Methoxy-17beta-estradiol => 2-Methoxy-estradiol-17beta 3-glucuronide. 2-Methoxy-17beta-estradiol + UDP-glucuronate <=> 2-Methoxy-estradiol-17beta 3-glucuronide + UDP (R04354, EC 2.4.1.17). Catalysed by glucuronosyltransferase: 104359468, 104360199.
* Estriol <=> 16alpha-Hydroxyestrone. Estriol + NAD+ <=> 16alpha-Hydroxyestrone + NADH + H+ (R04681, EC 1.1.1.62). Catalysed by 17beta-estradiol 17-dehydrogenase: HSD17B1, 122152833; 17beta-estradiol 17-dehydrogenase / very-long-chain 3-oxoacyl-CoA reductase: HSD17B12; 17beta-estradiol 17-dehydrogenase / 3alpha(17beta)-hydroxysteroid dehydrogenase (NAD+): HSD17B2; 17beta-estradiol 17-dehydrogenase / 3beta-hydroxysteroid 3-dehydrogenase: HSD17B7.
* Estriol <=> 16alpha-Hydroxyestrone. Estriol + NADP+ <=> 16alpha-Hydroxyestrone + NADPH + H+ (R04682, EC 1.1.1.62). Catalysed by 17beta-estradiol 17-dehydrogenase: HSD17B1, 122152833; 17beta-estradiol 17-dehydrogenase / very-long-chain 3-oxoacyl-CoA reductase: HSD17B12; 17beta-estradiol 17-dehydrogenase / 3alpha(17beta)-hydroxysteroid dehydrogenase (NAD+): HSD17B2; 17beta-estradiol 17-dehydrogenase / 3beta-hydroxysteroid 3-dehydrogenase: HSD17B7.
* Estriol => 16-Glucuronide-estriol. UDP-glucuronate + Estriol <=> UDP + 16-Glucuronide-estriol (R04683, EC 2.4.1.17). Catalysed by glucuronosyltransferase: 104359468, 104360199.
* Estradiol-17beta => 2-Hydroxyestradiol. Estradiol-17beta + H+ + Oxygen + NADPH <=> 2-Hydroxyestradiol + NADP+ + H2O (R03090, EC 1.14.14.1). Catalysed by cytochrome P450 family 1 subfamily B1: 104365716.
* Estradiol-17beta => Estradiol-17beta 3-glucuronide. Estradiol-17beta + UDP-glucuronate <=> Estradiol-17beta 3-glucuronide + UDP (R03091, EC 2.4.1.17). Catalysed by glucuronosyltransferase: 104359468, 104360199.
* Testosterone => Testosterone glucuronide. Testosterone + UDP-glucuronate <=> Testosterone glucuronide + UDP (R02502, EC 2.4.1.17). Catalysed by glucuronosyltransferase: 104359468, 104360199.
* Dehydroepiandrosterone <=> 16alpha-Hydroxydehydroepiandrosterone. Dehydroepiandrosterone + H+ + Oxygen + NADPH <=> 16alpha-Hydroxydehydroepiandrosterone + NADP+ + H2O (R03408, EC 1.14.14.1). Catalysed by cytochrome P450 family 2 subfamily C: 104360444, 104363792; cytochrome P450 family 2 subfamily D: 104365310; cytochrome P450 family 3 subfamily A: 104362186.
* 16alpha-Hydroxydehydroepiandrosterone => 16alpha-Hydroxyandrost-4-ene-3,17-dione. 16alpha-Hydroxyandrost-4-ene-3,17-dione + H+ + NADH <=> 16alpha-Hydroxydehydroepiandrosterone + NAD+ (R04678, EC 1.1.1.145, 5.3.3.1). Catalysed by 3beta-hydroxy-Delta5-steroid dehydrogenase / steroid Delta-isomerase: 104357901.
* Dehydroepiandrosterone => 7alpha-Hydroxydehydroepiandrosterone. Dehydroepiandrosterone + Oxygen + [Reduced NADPH---hemoprotein reductase] <=> 7alpha-Hydroxydehydroepiandrosterone + [Oxidized NADPH---hemoprotein reductase] + H2O (R08961, EC 1.14.14.23). Catalysed by cholesterol 7alpha-monooxygenase: 104364739.
* Aldosterone => 11beta,21-Dihydroxy-3,20-oxo-5beta-pregnan-18-al. 11beta,21-Dihydroxy-3,20-oxo-5beta-pregnan-18-al + NADP+ <=> Aldosterone + NADPH + H+ (R03713, EC 1.3.1.3). Catalysed by 3-oxo-5-beta-steroid 4-dehydrogenase: AKR1D1.
* Cortisone => 17alpha,21-Dihydroxy-5beta-pregnane-3,11,20-trione. 17alpha,21-Dihydroxy-5beta-pregnane-3,11,20-trione + NADP+ <=> Cortisone + NADPH + H+ (R02893, EC 1.3.1.3). Catalysed by 3-oxo-5-beta-steroid 4-dehydrogenase: AKR1D1.
* Tetrahydrocorticosterone => 3alpha,21-Dihydroxy-5beta-pregnane-11,20-dione. Tetrahydrocorticosterone + NADP+ <=> 3alpha,21-Dihydroxy-5beta-pregnane-11,20-dione + NADPH + H+ (R04840, EC 1.1.1.146). Catalysed by corticosteroid 11-beta-dehydrogenase isozyme 1: 104365605, 104367640.

## Other genes on the map
* DHRS11 (104360740): dehydrogenase/reductase SDR family member 11 [K22970; EC 1.1.1.62, 1.1.1.270]

## Compounds on the reference map, across all species
Cholesterol; Androstenedione; Progesterone; Estrone; Androsterone; Testosterone; 5alpha-Androstane-3,17-dione; Cortisol; Cortisone; Estradiol-17beta; 18-Hydroxycorticosterone; 17alpha-Hydroxyprogesterone; Dehydroepiandrosterone; Aldosterone; Pregnenolone; Corticosterone; 4-Methylpentanal; Estradiol-17alpha; Estrone 3-sulfate; 11-Deoxycorticosterone; 5alpha-Pregnane-3,20-dione; 11alpha-Hydroxyprogesterone; 5beta-Androstane-3,17-dione; Androstan-3alpha,17beta-diol; Dihydrotestosterone; 6beta-Hydroxy-17beta-estradiol; 20alpha-Hydroxy-4-pregnen-3-one; Androstenediol; Etiocholanolone; 17alpha,20alpha-Dihydroxypregn-4-en-3-one; Dehydroepiandrosterone sulfate; Testololactone; 17alpha-Hydroxypregnenolone; 16alpha-Hydroxydehydroepiandrosterone; 16alpha-Hydroxyandrost-4-ene-3,17-dione; Estriol; 11beta-Hydroxyandrost-4-ene-3,17-dione; Adrenosterone; 19-Hydroxyandrost-4-ene-3,17-dione; 7alpha-Hydroxytestosterone; 5beta-Dihydrotestosterone; 19-Hydroxytestosterone; 19-Oxotestosterone; 7alpha-Hydroxyandrost-4-ene-3,17-dione; 19-Oxoandrost-4-ene-3,17-dione; 2-Hydroxyestrone; 2-Methoxyestrone; 16alpha-Hydroxyestrone; 2-Hydroxyestradiol; 2-Methoxy-17beta-estradiol; 17alpha,21-Dihydroxy-5beta-pregnane-3,11,20-trione; Tetrahydrocortisone; Dihydrocortisol; Urocortisol; 11beta,21-Dihydroxy-3,20-oxo-5beta-pregnan-18-al; 3alpha,11beta,21-Trihydroxy-20-oxo-5beta-pregnan-18-al; 11beta,21-Dihydroxy-5beta-pregnane-3,20-dione; Tetrahydrocorticosterone; 21-Hydroxy-5beta-pregnane-3,11,20-trione; 3alpha,21-Dihydroxy-5beta-pregnane-11,20-dione; 5beta-Pregnane-3,20-dione; Pregnanolone; Cortolone; Cortol; 3alpha,20alpha,21-Trihydroxy-5beta-pregnan-11-one; Pregnanediol; 21-Hydroxypregnenolone; 17alpha,21-Dihydroxypregnenolone; 11-Deoxycortisol; 11beta,17alpha,21-Trihydroxypregnenolone; 11-Dehydrocorticosterone; 21-Deoxycortisol; 11beta-Hydroxyprogesterone; 17alpha,20alpha-Dihydroxycholesterol; 20alpha-Hydroxycholesterol; 20alpha,22beta-Dihydroxycholesterol; 22(R)-Hydroxycholesterol; Estradiol-17beta 3-glucuronide; 16-Glucuronide-estriol; Estradiol-17beta 3-sulfate; 2-Methoxyestrone 3-sulfate; 2-Methoxyestradiol-17beta 3-sulfate; 2-Methoxy-estradiol-17beta 3-glucuronide; 2-Methoxyestrone 3-glucuronide; Estrone glucuronide; Testosterone glucuronide; Androsterone glucuronide; Etiocholan-3alpha-ol-17-one 3-glucuronide; Allopregnanolone; Allotetrahydrodeoxycorticosterone; 7alpha-Hydroxypregnenolone; Aldosterone hemiacetal; 5alpha-Dihydrodeoxycorticosterone; 5alpha-Pregnan-20alpha-ol-3-one; 5alpha-Pregnane-3alpha,20alpha-diol; Cholesterol sulfate; 3beta-Hydroxypregn-5-en-20-one sulfate; 7alpha-Hydroxydehydroepiandrosterone; 11beta,17beta-Dihydroxy-4-androsten-3-one; 5alpha-Pregnan-17alpha-ol-3,20-dione; 5alpha-Pregnane-3alpha,17alpha-diol-20-one

## Modules complete in this genome
* Steroid hormone biosynthesis, cholesterol => pregnenolone => progesterone (M00107)
* C19/C18-Steroid hormone biosynthesis, pregnenolone => androstenedione => estrone (M00110)
* C19-Steroid hormone biosynthesis, pregnenolone => testosterone => dihydrotestosterone (M00976)

## Related pathways
* Steroid biosynthesis
